Organism: Corchorus olitorius

Inferred computationally, by protein orthology, from the curated rice pathway; names of forms and residue numbers follow that pathway's proteins.

Steps, following the curated links (steps without a link are placed after those that make their inputs):

Reaction 1: phosphomethylpyrimidine kinase
Equation: hydroxymethylpyrimidine phosphate + ATP => 4-amino-5-hydroxymethyl-2-methylpyrimidine-pyrophosphate + ADP
Location: cytosol
Catalyst: Homologues of phosphomethylpyrimidine kinase/thiamin-phosphate pyrophosphorylase (LOC_OS12G09000.1), phosphomethylpyrimidine kinase activity (EC 2.7.4.7)
Where:
  hydroxymethylpyrimidine phosphate = 4-amino-2-methyl-5-phosphooxymethylpyrimidine
  4-amino-5-hydroxymethyl-2-methylpyrimidine-pyrophosphate = 4-amino-2-methyl-5-diphosphooxymethylpyrimidine
  Homologues of phosphomethylpyrimidine kinase/thiamin-phosphate pyrophosphorylase (LOC_OS12G09000.1) = any of A0A1R3K3E0, A0A1R3L3C7
Followed by: step 2

Reaction 2: thiamine-phosphate diphosphorylase
Equation: 4-methyl-5-(beta-hydroxyethyl)thiazole phosphate + 4-amino-5-hydroxymethyl-2-methylpyrimidine-pyrophosphate => TMP + PPi
Location: cytosol
Catalyst: Homologues of phosphomethylpyrimidine kinase/thiamin-phosphate pyrophosphorylase (LOC_OS12G09000.1), thiamine-phosphate diphosphorylase activity (EC 2.5.1.3)
Where:
  4-methyl-5-(beta-hydroxyethyl)thiazole phosphate = 4-methyl-5-(2-phosphonooxyethyl)thiazole
  TMP = thiamine(1+) monophosphate

Reaction 3: 1-deoxy-D-xylulose-5-phosphate synthase
Equation: D-glyceraldehyde-3-phosphate + PYR => 1-deoxy-D-xylulose 5-phosphate + CO2
Location: cytosol
Catalyst: Homologues of transketolase (LOC_OS05G33840.1), 1-deoxy-D-xylulose-5-phosphate synthase activity (EC 2.2.1.7)
Where:
  D-glyceraldehyde-3-phosphate = glyceraldehyde 3-phosphate
  PYR = pyruvate
  Homologues of transketolase (LOC_OS05G33840.1) = any of A0A1R3J4W5, A0A1R3HRY9
Leads on, in another pathway, to: 2-C-methyl-D-erythritol-4-phosphate+NADP+->1-deoxy-D-xylulose 5-phosphate+NADPH

Members (4): A0A1R3HRY9, A0A1R3J4W5, A0A1R3K3E0, A0A1R3L3C7

Name of the pathway: Thiamine biosynthesis
Plant Reactome R-COL-1119629; GO: thiamine biosynthetic process (GO:0009228)

Parent pathway: Cofactor biosyntheses